Organism: Hoylesella pleuritidis F0068. Proteins placed by automatic annotation (unreviewed entries).

Sub-pathway: carbamoyl phosphate from bicarbonate
Step 1 of 1: carbamoyl-phosphate synthase (glutamine-hydrolyzing) (EC 6.3.5.5). Genes: carA (HMPREF1218_0370, U2MQS4)
  hydrogencarbonate + L-glutamine + 2 ATP + H2O = carbamoyl phosphate + L-glutamate + 2 ADP + phosphate + 2 H(+) [RHEA:18633]
  L-glutamine + H2O = L-glutamate + NH4(+) [RHEA:15889]

Not placed at a step:
Other members. Genes: argR (HMPREF1218_0454, U2MMU7)

Pathway: L-arginine biosynthesis (amino-acid biosynthesis) in Hoylesella pleuritidis F0068.
